Organism: Canis familiaris

Inferred computationally, by protein orthology, from the curated human pathway; names of forms and residue numbers follow that pathway's proteins.

Steps in order:

Reaction 1: Dimerization of phosphorylated IRF3/IRF7
Inputs: 2 phospho-IRF3 {O-phospho-L-serine at 396, O-phospho-L-serine at 398, O-phospho-L-serine at 402, O-phospho-L-serine at 405, O-phospho-L-threonine at 404}
Outputs: p-T,4S-IRF3:p-T,4S-IRF3
Compartment: cytosol
Where:
  p-T,4S-IRF3:p-T,4S-IRF3 = complex of 2 phospho-IRF3 {O-phospho-L-serine at 396, O-phospho-L-serine at 398, O-phospho-L-serine at 402, O-phospho-L-serine at 405, O-phospho-L-threonine at 404}
Evidence (PubMed): 14555995, 12692549
Follows, from another pathway: Phosphorylation of IRF-3/IRF7 and their release from the activated TLR complex
Followed by: step 2

Reaction 2: Dimerized phospho-IRF3/IRF7 is transported to the nucleus
Inputs: p-T,4S-IRF3:p-T,4S-IRF3 [cytosol]
Outputs: p-T,4S-IRF3:p-T,4S-IRF3 [nucleoplasm]
Evidence (PubMed): 12692549

Participating genes (1): IRF3

Pathway: TICAM1-dependent activation of IRF3/IRF7
Reactome R-CFA-9013973; GO: TRIF-dependent toll-like receptor signaling pathway (GO:0035666)

Parent pathway: Toll Like Receptor 3 (TLR3) Cascade

Evidence (PubMed): 15210742, 17332413, 12855817, 15502848, 28159912, 14679297